Cholesterol metabolism in Eurypyga helias

Class: Steroid metabolism. Proteins placed by automatic annotation (unreviewed entries).

Member: adrenodoxin-NADP(+) reductase (EC 1.18.1.6). Genes: N326_08022 (A0A093J9F6)
  2 reduced [adrenodoxin] + NADP(+) + H(+) = 2 oxidized [adrenodoxin] + NADPH [RHEA:42312]
Other members. Genes: N326_04897 (A0A093JPE1)
